Organism: Mus musculus (translated from human by orthology)

Regulation collected from pathway and interaction resources:
1. Foxp3 (Forkhead box protein P3) regulates transcription of [this gene product] [HTRIdb; PMID 20554955]

Target: Tas2r110
Identifier: Q7M712
Protein name: Taste receptor type 2 member 110